Organism: Helicobacter bizzozeronii CIII-1. Proteins placed by automatic annotation (unreviewed entries).

Other members. Genes: HBZC1_04690 (F8KRR8), HBZC1_05710 (F8KS07)

Pathway: tetrahydrofolate biosynthesis (cofactor biosynthesis) in Helicobacter bizzozeronii CIII-1.
